Cornified envelope formation - Nothoprocta perdicaria (Chilean tinamou)
KEGG pathway npd04382
Organism: Nothoprocta perdicaria (Chilean tinamou) (Eukaryotes > Animals > Birds > Palaeognathae)
Derived from the reference map by orthology, which does not show that the pathway is active here.
Class: Organismal Systems > Development and regeneration

Interactions and regulation (reference wiring, genes placed by orthology):
- Key: -> activation, -| inhibition, => induced expression, =| repressed expression, --- binding, -+- dissociation, ..> indirect effect, -/- lost interaction, ... state change.
- Ultra-long-chain omega-hydroxy fatty acid --- the complex of KRT80 group (KRT80, KRT8, 112954181 [KRT2], 112954182 [KRT2], 112954183 [KRT2], 112954187 [KRT2], 112954189 [KRT2], 112954192 [KRT2], 112954193 [KRT2], 112954194 [KRT2], 112955317 [KRT2], 112955318 [KRT2], 112955319 [KRT2], 112955322 [KRT2]) + DSG2/112956169 [DSG4]

Genes:
- ELOVL1 (112942334): elongation of very long chain fatty acids protein 1 [K10247; EC 2.3.1.199]
- 112942666: claudin-22-like [K06087]
- 112942667: LOW QUALITY PROTEIN: claudin-22-like [K06087]
- 112942687: claudin-8-like [K06087]
- PPP2R2C (112942999): protein phosphatase 2, regulatory subunit B, gamma [K04354]
- PPP2R3B (112943129): serine/threonine-protein phosphatase 2A regulatory subunit B'' subunit beta isoform X1 [K11583]
- DST (112943146): dystonin [K10382]
- KDSR (112943397): 3-ketodihydrosphingosine reductase [K04708; EC 1.1.1.102]
- LAMA3 (112944133): laminin subunit alpha-3 [K06240]
- COL4A6 (112944488): collagen alpha-6(IV) chain [K06237]
- CLDN2 (112944529): claudin-2 [K06087]
- COL4A5 (112944559): collagen alpha-5(IV) chain isoform X1 [K06237]
- LAMB3 (112944584): laminin subunit beta-3 [K06244]
- PNPLA1 (112944597): patatin-like phospholipase domain-containing protein 1 [K16813; EC 2.3.1.296]
- 112944708: keratin, type I cytoskeletal 42-like [K07604]
- PPP2R2D (112944711): serine/threonine-protein phosphatase 2A 55 kDa regulatory subunit B delta isoform [K04354]
- CLDN18 (112944881): claudin-18 isoform X1 [K06087]
- 112944886: claudin-19-like [K06087]
- COL4A1 (112945128): collagen alpha-1(IV) chain [K06237]
- COL4A2 (112945133): collagen alpha-2(IV) chain isoform X1 [K06237]
- CLDN5 (112945982): claudin-5 [K06087]
- ELOVL4 (112946604): elongation of very long chain fatty acids protein 4 [K10249; EC 2.3.1.199]
- ST14 (112947261): suppressor of tumorigenicity 14 protein [K08670; EC 3.4.21.109]
- CLDN12 (112947402): claudin-12 [K06087]
- 112947868: collagen alpha-3(IV) chain-like [K06237]
- COL4A4 (112947929): collagen alpha-4(IV) chain isoform X1 [K06237]
- CLDN25 (112948099): putative claudin-25 [K06087]
- PKP2 (112948145): plakophilin-2 [K12642]
- CLDN10 (112948238): claudin-10 isoform X1 [K06087]
- CERS3 (112948296): ceramide synthase 3 [K24622; EC 2.3.1.297, 2.3.1.298]
- PCSK6 (112948330): proprotein convertase subtilisin/kexin type 6 [K08672; EC 3.4.21.-]
- FURIN (112948343): furin [K01349; EC 3.4.21.75]
- UGCG (112948516): ceramide glucosyltransferase [K00720; EC 2.4.1.80]
- 112948985: keratin, type I cytoskeletal 12-like isoform X1 [K07604]
- 112948986: keratin, type I cytoskeletal 15-like [K07604]
- KRT23 (112948987): LOW QUALITY PROTEIN: keratin, type I cytoskeletal 23 [K07604]
- KRT20 (112948988): keratin, type I cytoskeletal 20 [K07604]
- 112948990: keratin, type I cytoskeletal 10-like [K07604]
- 112948991: keratin, type I cytoskeletal 14-like [K07604]
- 112948994: keratin, type I cytoskeletal 19-like [K07604]
- 112949004: keratin, type I cytoskeletal 19-like [K07604]
- 112949010: keratin, type I cytoskeletal 13-like [K07604]
- 112949011: keratin, type I cytoskeletal 10-like [K07604]
- 112949012: keratin, type I cytoskeletal 10-like [K07604]
- OCLN (112949077): occludin [K06088]
- EPHX2 (112949124): bifunctional epoxide hydrolase 2 [K08726; EC 3.3.2.10, 3.1.3.76]
- PPP2R5D (112949327): serine/threonine-protein phosphatase 2A 56 kDa regulatory subunit delta isoform isoform X1 [K11584]
- LAMA5 (112949619): laminin subunit alpha-5 [K06240]
- PPP2R2A (112950678): serine/threonine-protein phosphatase 2A 55 kDa regulatory subunit B alpha isoform isoform X1 [K04354]
- ITGA6 (112950792): integrin alpha-6 isoform X1 [K06485]
- LAMC2 (112951535): laminin subunit gamma-2 [K06246]
- CLDN20 (112951631): claudin-20 [K06087]
- JUP (112951844): junction plakoglobin [K10056]
- DSP (112952012): desmoplakin isoform X1 [K10381]
- GBA2 (112952173): non-lysosomal glucosylceramidase [K17108; EC 3.2.1.45]
- PPP2CA (112952396): serine/threonine-protein phosphatase 2A catalytic subunit alpha isoform [K04382; EC 3.1.3.16]
- CLDN1 (112952479): claudin-1 [K06087]
- CLDN11 (112952481): claudin-11 isoform X1 [K06087]
- CLDN16 (112952556): claudin-16 [K06087]
- ABHD5 (112952633): 1-acylglycerol-3-phosphate O-acyltransferase ABHD5 [K13699; EC 2.3.1.51]
- 112952984: glucosylceramidase-like [K01201; EC 3.2.1.45]
- GBA1 (112953000): glucosylceramidase [K01201; EC 3.2.1.45]
- 112953001: glucosylceramidase-like [K01201; EC 3.2.1.45]
- PPP2R2B (112953161): serine/threonine-protein phosphatase 2A 55 kDa regulatory subunit B beta isoform isoform X1 [K04354]
- CLDN23 (112953421): claudin-23 [K06087]
- PPP2CB (112953464): serine/threonine-protein phosphatase 2A catalytic subunit beta isoform [K04382; EC 3.1.3.16]
- PPP2R3A (112953484): serine/threonine-protein phosphatase 2A regulatory subunit B'' subunit alpha [K11583]
- SPTLC1 (112953514): serine palmitoyltransferase 1 [K00654; EC 2.3.1.50]
- S100A11 (112953557): protein S100-A11 [K23765]
- TMEM79 (112953593): transmembrane protein 79 [K28333]
- ITGB4 (112953665): integrin beta-4 [K06525]
- CLDN34 (112953967): claudin-34 [K06087]
- 112954103: protein S100-A9-like [K21128]
- 112954107: protein S100-A7-like [K21126]
- 112954112: protein S100-A6-like [K23764]
- 112954114: protein S100-A2-like [K23761]
- 112954117: protein MRP-126-like [K21128]
- S100A16 (112954120): protein S100-A16 [K23768]
- 112954122: protein S100-A14-like [K23767]
- S100A1 (112954123): protein S100-A1 [K23758]
- 112954181: keratin, type II cytoskeletal-like [K07605]
- 112954182: keratin, type II cytoskeletal 4-like [K07605]
- 112954183: keratin, type II cytoskeletal 5-like [K07605]
- 112954187: keratin, type II cytoskeletal cochleal [K07605]
- KRT80 (112954188): keratin, type II cytoskeletal 80 [K07605]
- 112954189: keratin, type II cytoskeletal 6C-like [K07605]
- 112954192: keratin, type II cytoskeletal 5-like isoform X1 [K07605]
- 112954193: keratin, type II cytoskeletal 5-like [K07605]
- 112954194: keratin, type II cytoskeletal 6B-like [K07605]
- BLMH (112954629): bleomycin hydrolase [K01372; EC 3.4.22.40]
- ABCA12 (112954757): ATP-binding cassette sub-family A member 12 [K05646]
- SLC27A1 (112954896): long-chain fatty acid transport protein 1 [K08745; EC 6.2.1.-]
- SPTLC2 (112954995): serine palmitoyltransferase 2 [K00654; EC 2.3.1.50]
- 112955037: protein-glutamine gamma-glutamyltransferase E-like [K05620; EC 2.3.2.13]
- PPP2R5A (112955163): serine/threonine-protein phosphatase 2A 56 kDa regulatory subunit alpha isoform [K11584]
- S100A10 (112955233): protein S100-A10 [K17274]
- 112955235: docosahexaenoic acid omega-hydroxylase CYP4F3-like [K17731; EC 1.14.14.177]
- 112955317: keratin, type II cytoskeletal 6A-like [K07605]
- 112955318: keratin, type II cytoskeletal 4-like [K07605]
- 112955319: keratin, type II cytoskeletal 3-like [K07605]
- KRT8 (112955320): keratin, type II cytoskeletal 8 [K07605]
- KRT18 (112955321): keratin, type I cytoskeletal 18 [K07604]
- 112955322: keratin, type II cytoskeletal 6A-like [K07605]
- PPL (112955723): periplakin [K10386]
- SLC27A4 (112956105): long-chain fatty acid transport protein 4 [K08745; EC 6.2.1.-]
- 112956169: desmoglein 4 [K07599]
- DSG2 (112956182): desmoglein-2 [K07597]
- 112956672: LOW QUALITY PROTEIN: claudin-4-like [K06087]
- 112956702: claudin-4-like [K06087]
- 112956726: claudin-3-like [K06087]
- PLEC (112956767): plectin [K10388]
- PPP2R5C (112956925): serine/threonine-protein phosphatase 2A 56 kDa regulatory subunit gamma isoform isoform X1 [K11584]
- COL17A1 (112957136): collagen alpha-1(XVII) chain [K07603]
- CLDN19 (112957430): claudin-19 [K06087]
- 112957431: claudin-16-like [K06087]
- CAPN11 (112957522): calpain-11 [K01367; EC 3.4.22.52]
- EVPL (112957670): envoplakin [K10383]
- PPP2R3C (112958031): serine/threonine-protein phosphatase 2A regulatory subunit B'' subunit gamma [K11583]
- COL7A1 (112958712): collagen alpha-1(VII) chain [K16628]
- TJP1 (112958897): tight junction protein ZO-1 isoform X1 [K05701]
- SPTLC3 (112958968): serine palmitoyltransferase 3 [K00654; EC 2.3.1.50]
- CLDN14 (112959070): claudin-14 [K06087]
- PKP1 (112959231): plakophilin-1 isoform X1 [K10387]
- HAL (112959448): histidine ammonia-lyase [K01745; EC 4.3.1.3]
- 112959547: protein-arginine deiminase type-3-like [K01481; EC 3.5.3.15]
- 112959600: protein-arginine deiminase type-2-like [K01481; EC 3.5.3.15]
- 112959607: protein-arginine deiminase type-1-like [K01481; EC 3.5.3.15]
- KAZN (112959658): kazrin [K28344]
- PPP2R5E (112959671): serine/threonine-protein phosphatase 2A 56 kDa regulatory subunit epsilon isoform [K11584]

Compounds on the reference map, across all species:
L-Glutamine; Calcium cation; L-Histidine; Palmitoyl-CoA; Fatty acid; Cholesterol; Urocanate; Sphinganine; 5-Oxoproline; 3-Dehydrosphinganine; Ultra-long-chain fatty acid; Ultra-long-chain omega-hydroxy fatty acid; Ultra-long-chain omega-hydroxy fatty acyl-CoA; Ultra-long-chain omega-hydroxyceramide; linoleate-esterified acylceramide; Acylglucosylceramide

Related pathways:
- Sphingolipid metabolism
